Organism: Nostoc flagelliforme CCNUN1. Proteins placed by automatic annotation (unreviewed entries).

Member: glycine hydroxymethyltransferase (EC 2.1.2.1). Genes: glyA (COO91_02661, A0A2K8SMV8)
  (6R)-5,10-methylene-5,6,7,8-tetrahydrofolate + glycine + H2O = (6S)-5,6,7,8-tetrahydrofolate + L-serine [RHEA:15481]
Member: methylenetetrahydrofolate reductase (NADH) (EC 1.5.1.54); methylenetetrahydrofolate reductase [NAD(P)H] (EC 1.5.1.20). Genes: COO91_08952 (A0A2K8T517)
  (6S)-5-methyl-5,6,7,8-tetrahydrofolate + NAD(+) = (6R)-5,10-methylene-5,6,7,8-tetrahydrofolate + NADH + H(+) [RHEA:19821]
Member: methenyltetrahydrofolate cyclohydrolase (EC 3.5.4.9); methylenetetrahydrofolate dehydrogenase (NADP(+)) (EC 1.5.1.5). Genes: folD (COO91_04113, A0A2K8SRX7)
  (6R)-5,10-methenyltetrahydrofolate + H2O = (6R)-10-formyltetrahydrofolate + H(+) [RHEA:23700]
  (6R)-5,10-methylene-5,6,7,8-tetrahydrofolate + NADP(+) = (6R)-5,10-methenyltetrahydrofolate + NADPH [RHEA:22812]

Pathway: tetrahydrofolate interconversion (one-carbon metabolism) in Nostoc flagelliforme CCNUN1.
